EMBL GEMs Azospirillum thiophilum BV S: Aromatic Compound degradation
Organism: Azospirillum thiophilum BV S
7 reactions and 6 genes.
The model file names no subsystems; reactions are grouped by the subsystem or pathway that their identifiers have in BiGG, VMH, KEGG or MetaCyc, so a group may be only a fragment of its pathway.

1. 4-hydroxybenzoate--coenzyme A ligase, EC 6.2.1.27
   4-Hydroxybenzoate + ATP + CoA → AMP + Diphosphate + 4 hydroxybenoyl CoA  (cytosol)
   Genes: WP_045584121.1

2. 4-hydroxybenzoylCoA reducatse
   6 H+ + 4 hydroxybenoyl CoA + Ferredoxin (reduced form 4:2) → H2O + Benzoyl-CoA + Ferredoxin (oxidized form 4:2)  (cytosol)
   Genes: WP_045582819.1 and WP_045583570.1 and WP_060721730.1

3. Benzoylsuccinyl-CoA thiolase
   CoA + 4 H+ + O-Succinylbenzoyl-CoA ⇌ Succinyl-CoA + Benzoyl-CoA  (cytosol)

4. Succinyl:benzoate CoA transferase
   4 H+ + Succinyl-CoA + Benzoate ⇌ Succinate + Benzoyl-CoA  (cytosol)
   Genes: WP_045581498.1

5. Succinyl:4-hydroxybenzoate CoA transferase
   4-Hydroxybenzoate + Succinyl-CoA ⇌ Succinate + 4 hydroxybenoyl CoA  (cytosol)
   Genes: WP_045581498.1

6. Benzaldehyde dehydrogenase, EC 1.2.1.29
   H2O + NAD+ + Benzaldehyde → 2 H+ + NADH + Benzoate  (cytosol)
   Genes: WP_045583611.1

7. Benzoate CoA ligase, EC 6.2.1.25
   ATP + CoA + 4 H+ + Benzoate → AMP + Diphosphate + Benzoyl-CoA  (cytosol)
   Genes: WP_045584121.1